adenine and adenosine salvage VI

Organism: Dianthus caryophyllus
Source: CarnationCyc enzyme list, placed on PMN pathways by enzyme name (computationally predicted pathway/genome database)

Reaction steps:
1. adenosine + ATP => H+ + AMP + ADP (EC 2.7.1.20; ADENOSINE-KINASE-RXN)
   enzyme: adenosine kinase, encoded by DCA9348

Genes (1): DCA9348

Identifier: PWY-6619
Pathway class: Adenine and Adenosine Salvage
Evidence in the reference record: computational

Summary (from the reference record of this pathway):
Adenosine nucleotides can be synthesized de novo. In that route AMP (AMP) is synthesized via inosine-5'-phosphate (IMP) and adenylo-succinate, which is converted to AMP by the action of adenylosuccinate lyase (see adenosine nucleotides de novo biosynthesis). Note that the free base adenine or the ribonucleoside adenosine are not produced via the de novo pathway. Many organisms can also recycle adenosine nucleotides by a combination of degradation and salvage pathways. The degradation pathways are responsible for the conversion of the nucleotides to the nucleoside (adenosine) and free base form (adenine), and further degradation to compounds that can be catabolized to basic building blocks (for example, see adenosine nucleotides degradation II). However, both adenosine and adenine can be salvaged by certain enzymes, and be converted back to nucleotide form. The enzyme adenosine kinase (EC 2.7.1.20) can phosphorylate adenosine directly to the mono-nucleotide AMP. The enzyme has been described in bacteria, yeast, plants and animals [PMID 5092557, 8577746, 11115893, 16511094, 17869216, 19329636]. Other routes from adenosine to AMP involve two steps, and are described in adenine and adenosine salvage I and adenine and adenosine salvage II. Either of these routes enables the organism to salvage the degradation products of adenosine nucleotides, and recycle them back to nucleotide form.
